A KEGG organism pathway
Organism: Psychrobacillus sp. AK 1817 (Prokaryotes > Bacteria > Bacilli > Psychrobacillus)
Projected from a reference pathway through KEGG orthologs, so not all of it need apply to this organism.

Reactions
  D-Glucuronolactone <=> D-Glucarate. D-Glucuronolactone + NAD+ + 2 H2O <=> D-Glucarate + NADH + H+ (R02957, EC 1.2.1.3). Catalysed by aldehyde dehydrogenase (NAD+): D0S48_01800, D0S48_06620, D0S48_07765.
  2,5-Dioxopentanoate <=> 2-Oxoglutarate. 2,5-Dioxopentanoate + NADP+ + H2O <=> 2-Oxoglutarate + NADPH + H+ (R00264, EC 1.2.1.3). Catalysed by aldehyde dehydrogenase (NAD+): D0S48_01800, D0S48_06620, D0S48_07765.

Name of this pathway: Ascorbate and aldarate metabolism - Psychrobacillus sp. AK 1817
KEGG pathway psyh00053
Class: Metabolism > Carbohydrate metabolism
